MapMan bin: Protein modification > acetylation > NatC N-terminal acetylase complex > catalytic component NAA30
Species: Sequoiadendron giganteum
Database: MapMan bin assignment (PLAZA 5.0)
Identifier: 18.2.3.1
Parent bin: Protein modification > acetylation > NatC N-terminal acetylase complex

Genes assigned to this bin (1):
- SEGI_41446
